methylerythritol phosphate pathway II

Organism: Chlamydomonas reinhardtii
Source: ChlamyCyc 9.0 (computationally predicted pathway/genome database)

Identifier: PWY-7560
Synonyms: nonmevalonate isopentenyl diphosphate biosynthesis; methylerythritol phosphate degradation; MEP degradation; deoxyxylulose phosphate pathway; DOXP pathway; Rohmer pathway; isopentenyl diphosphate biosynthesis -- mevalonate-independent; nonmevalonate isoprenoid pathway; MEP pathway
Pathway class: Methylerythritol Phosphate Pathways
Linked pathways: pyruvate -> Glycolysis; D-glyceraldehyde 3-phosphate -> Glycolysis; prenyl diphosphate -> geranyl diphosphate biosynthesis; isopentenyl diphosphate -> geranyl diphosphate biosynthesis -> Polyprenyl Biosynthesis
Evidence: computational

Summary:
Supporting evidence for this pathway in Chlamydomonas reinhardtii: This pathway is on the list of Accept-If-Predicted Pathways (AIPP) generated for the COMET project, which includes pathways that are present widely throughout the plant kingdom. The AIPP list contains pathways that are automatically accepted if they are predicted for any plant species database. However, AIPP pathways are not automatically imported into databases if they are not predicted by the Pathologic program.

Summary from MetaCyc:

General Background

The biosynthesis of isopentenyl diphosphate (IPP) can occur via two distinct routes: the mevalonate pathway (MVA pathway) and the methylerythritol phosphate pathway (MEP pathway, this pathway) [PMID 11078528]. In the former, IPP is synthesized from the condensation of three acetyl-CoA molecules; in the MEP pathway IPP is synthesized via the condensation of pyruvate and D-glyceraldehyde 3-phosphate.

For many years, the MVA pathway was considered to be the sole source of IPP in all living organisms. However, several inconsistencies led to the discovery of the MEP pathway in bacteria and plants. In plants the MVA pathway is located in the cytosol whilst the MEP pathway is found in plastids. The MEP pathway is present in most eubacteria, unicellular green algae, the chloroplasts of phototrophic organisms and some unicellular eukaryotes related to photosynthetic phyla, such as the Plasmodium parasites [PMID 15473867].

About This Pathway

Isopentenyl diphosphate (IPP) and its isomer prenyl diphosphate (DMAPP) are the fundamental units in isoprenoid biosynthesis. Both are produced from D-glyceraldehyde 3-phosphate and pyruvate via this pathway.

D-glyceraldehyde-3-phosphate and pyruvate are initially combined to yield 1-deoxy-D-xylulose 5-phosphate (DOXP). DOXP is then rearranged and reduced to generate the pathway's namesake compound, 2-C-methyl-D-erythritol 4-phosphate (MEP). Interestingly, two rather different enzymes, that share no sequence homology, are able to catalyze this reaction - the DXR enzymes, and the DRL (DXR-like) enzymes [PMID 20660776].

In the third reaction MEP is converted into 4-(cytidine 5'-diphospho)-2-C-methyl-D-erythritol, which is subsequently phosphorylated at the 2 position hydroxy group, yielding 2-phospho-4-(cytidine 5'-diphospho)-2-C-methyl-D-erythritol. This product is then converted into 2-C-methyl-D-erythritol-2,4-cyclodiphosphate. Subsequently, it is reduced to generate (E)-4-hydroxy-3-methylbut-2-en-1-yl diphosphate [PMID 12198182].

This diphosphate compound is converted by a single enzyme into a 5-6:1 ratio of IPP and DMAPP in the final step. In Escherichia coli this ratio is subsequently adjusted to 3:7 by isopentenyl diphosphate isomerase. IPP and DMAPP serve as the basic building blocks of polyisoprenoid biosynthesis. 

The difference between this pathway variant and the bacterial variant described in methylerythritol phosphate pathway I is the conversion of (E)-4-hydroxy-3-methylbut-2-en-1-yl diphosphate to 2-C-methyl-D-erythritol-2,4-cyclodiphosphate. In this variant, that enzyme utilizes ferredoxin as the electron donor (EC 1.17.7.1), while in the other variant the enzyme utilizes flavodoxin (EC 1.17.7.3).

This pathway, which is not present in humans, is involved in production of phosphate-containing antigens recognized by γ-δ T lymphocytes [PMID 11675382].

Reactions in order:
1. H+ + pyruvate + D-glyceraldehyde 3-phosphate => 1-deoxy-D-xylulose 5-phosphate + CO2 (EC 2.2.1.7; DXS-RXN)
   enzyme: 1-deoxy-D-xylulose-5-phosphate synthase, encoded by Cre07.g356350; evidence: computational
2. 1-deoxy-D-xylulose 5-phosphate + NADPH + H+ <=> 2-C-methyl-D-erythritol 4-phosphate + NADP+ (EC 1.1.1.267; DXPREDISOM-RXN)
   enzyme: 1-deoxy-D-xylulose 5-phosphate reductoisomerase, encoded by Cre12.g546050; evidence: computational
3. H+ + 2-C-methyl-D-erythritol 4-phosphate + CTP => 4-(cytidine 5'-diphospho)-2-C-methyl-D-erythritol + diphosphate (EC 2.7.7.60; 2.7.7.60-RXN)
   enzyme: 2-C-methyl-D-erythritol 4-phosphate cytidylyltransferase, encoded by Cre16.g679669; evidence: computational
4. 4-(cytidine 5'-diphospho)-2-C-methyl-D-erythritol + ATP => H+ + 2-phospho-4-(cytidine 5'-diphospho)-2-C-methyl-D-erythritol + ADP (EC 2.7.1.148; 2.7.1.148-RXN)
   enzyme: 4-(cytidine 5'-diphospho)-2-C-methyl-D-erythritol kinase, encoded by Cre02.g145050; evidence: computational
5. 2-phospho-4-(cytidine 5'-diphospho)-2-C-methyl-D-erythritol => 2-C-methyl-D-erythritol-2,4-cyclodiphosphate + CMP (EC 4.6.1.12; RXN0-302)
   enzyme: 2-C-methyl-D-erythritol 2,4-cyclodiphosphate synthase, encoded by Cre12.g503550; evidence: computational
6. 2-C-methyl-D-erythritol-2,4-cyclodiphosphate + 2 reduced ferredoxin [iron-sulfur] cluster + H+ => (E)-4-hydroxy-3-methylbut-2-en-1-yl diphosphate + 2 oxidized ferredoxin [iron-sulfur] cluster + H2O (EC 1.17.7.1; RXN0-882)
   enzyme: 4-hydroxy-3-methylbut-2-en-1-yl diphosphate synthase, encoded by Cre12.g490350; evidence: computational
7. (E)-4-hydroxy-3-methylbut-2-en-1-yl diphosphate + 2 reduced ferredoxin [iron-sulfur] cluster + 2 H+ => isopentenyl diphosphate + 2 oxidized ferredoxin [iron-sulfur] cluster + H2O (EC 1.17.7.4; ISPH2-RXN)
   enzyme: isopentenyl-diphosphate:NAD(P)+ oxidoreductase, encoded by Cre08.g372950; evidence: computational
8. isopentenyl diphosphate <=> prenyl diphosphate (EC 5.3.3.2; IPPISOM-RXN)
   enzyme: isopentenyl-diphosphate Δ-isomerase, encoded by Cre11.g467544, Cre08.g381800; evidence: computational
9. (E)-4-hydroxy-3-methylbut-2-en-1-yl diphosphate + 2 reduced ferredoxin [iron-sulfur] cluster + 2 H+ => prenyl diphosphate + 2 oxidized ferredoxin [iron-sulfur] cluster + H2O (EC 1.17.7.4; RXN0-884)
   enzyme: dimethylallyl-diphosphate:NAD(P)+ oxidoreductase, encoded by Cre08.g372950; evidence: computational
   follows step 6

Genes (9): Cre07.g356350, Cre12.g546050, Cre16.g679669, Cre02.g145050, Cre12.g503550, Cre12.g490350, Cre08.g372950, Cre11.g467544, Cre08.g381800
